GMP biosynthesis in Salipiger pallidus

Class: Purine metabolism. Proteins placed by automatic annotation (unreviewed entries).

Sub-pathway: GMP from XMP (L-Gln route)
Step 1 of 1: GMP synthase (glutamine-hydrolyzing) (EC 6.3.5.2). Genes: guaA (GCM10011415_24740, A0A8J2ZKS8)
  XMP + L-glutamine + ATP + H2O = GMP + L-glutamate + AMP + diphosphate + 2 H(+) [RHEA:11680]
